Organism: Marinobacter gudaonensis. Proteins placed by automatic annotation (unreviewed entries).

Member: acyl phosphate:glycerol-3-phosphate acyltransferase (EC 2.3.1.275). Genes: plsY (SAMN04488073_2580, A0A1I6H9L3)
  an acyl phosphate + sn-glycerol 3-phosphate = a 1-acyl-sn-glycero-3-phosphate + phosphate [RHEA:34075]
Member: phosphate acyltransferase (EC 2.3.1.274). Genes: plsX (SAMN04488073_0756, A0A1I6GGM2)
  a fatty acyl-[ACP] + phosphate = an acyl phosphate + holo-[ACP] [RHEA:42292]

Pathway: phospholipid metabolism (lipid metabolism) in Marinobacter gudaonensis.
